Tricarboxylic acid cycle in Qipengyuania nanhaisediminis

Class: Carbohydrate metabolism. Proteins placed by automatic annotation (unreviewed entries).

Sub-pathway: isocitrate from oxaloacetate
Step 1 of 2: citrate synthase (unknown stereospecificity) (EC 2.3.3.16); citrate (Si)-synthase (EC 2.3.3.1). Genes: SAMN04488060_1441 (A0A1I5MNE2)
  oxaloacetate + acetyl-CoA + H2O = citrate + CoA + H(+) [RHEA:16845]
Step 2 of 2: aconitate hydratase (EC 4.2.1.3); 2-methylisocitrate dehydratase (EC 4.2.1.99). Genes: SAMN04488060_0834 (A0A1I5L960)
  citrate = D-threo-isocitrate [RHEA:10336]
  (2S,3R)-3-hydroxybutane-1,2,3-tricarboxylate = 2-methyl-cis-aconitate + H2O [RHEA:17941]

Sub-pathway: succinate from succinyl-CoA (ligase route)
Step 1 of 1: succinate--CoA ligase (ADP-forming) (EC 6.2.1.5); succinate--CoA ligase (GDP-forming) (EC 6.2.1.4). Genes: sucD (SAMN04488060_1199, A0A1I5MAH7)
  succinate + ATP + CoA = succinyl-CoA + ADP + phosphate [RHEA:17661]
  GTP + succinate + CoA = succinyl-CoA + GDP + phosphate [RHEA:22120]
Step 1 of 1: succinate--CoA ligase (ADP-forming) (EC 6.2.1.5); succinate--CoA ligase (GDP-forming) (EC 6.2.1.4); malate--CoA ligase (EC 6.2.1.9). Genes: sucC (SAMN04488060_0620, A0A1I5KYV2)
  succinate + ATP + CoA = succinyl-CoA + ADP + phosphate [RHEA:17661]
  GTP + succinate + CoA = succinyl-CoA + GDP + phosphate [RHEA:22120]
  (S)-malate + ATP + CoA = (S)-malyl-CoA + ADP + phosphate [RHEA:26193]

Sub-pathway: fumarate from succinate (eukaryal route)
Step 1 of 1: succinate dehydrogenase (EC 1.3.5.1). Genes: SAMN04488060_1485 (A0A1I5MPK2), SAMN04488060_1552 (A0A1I5MTD8)
  a quinone + succinate = fumarate + a quinol [RHEA:40523]

Not placed at a step:
Other members. Genes: SAMN04488060_1553 (A0A1I5MTG7)
